A KEGG organism pathway
Organism: Usitatibacter palustris (Prokaryotes > Bacteria > Betaproteobacteria > Usitatibacter)
Derived from the reference map by orthology, which does not show that the pathway is active here.

Reactions
  L-Methionine => S-Adenosyl-L-methionine. Orthophosphate + Diphosphate + S-Adenosyl-L-methionine <=> ATP + L-Methionine + H2O (R00177, EC 2.5.1.6). Catalysed by S-adenosylmethionine synthetase: metK (DSM104440_03114).
  cis-beta-D-Glucosyl-2-hydroxycinnamate => cis-2-Hydroxycinnamate. cis-beta-D-Glucosyl-2-hydroxycinnamate + H2O <=> cis-2-Hydroxycinnamate + D-Glucose (R04998, EC 3.2.1.21). Catalysed by beta-glucosidase: DSM104440_02061, DSM104440_02062; beta-glucosidase: bglA (DSM104440_00858).
  3-Dehydroshikimate => 3,5-Dehydroshikimate. 3-Dehydroshikimate + NADP+ <=> 3,5-Dehydroshikimate + NADPH + H+ (R12885, EC 1.1.1.25). Catalysed by shikimate dehydrogenase: aroE (DSM104440_03703).

This pathway is Biosynthesis of various plant secondary metabolites - Usitatibacter palustris.
KEGG pathway upl00999
Class: Metabolism > Biosynthesis of other secondary metabolites
